A KEGG organism pathway
Organism: Rhodothermaceae bacterium RA (Prokaryotes > Bacteria > Rhodothermota > unclassified Rhodothermaceae)
Projected from a reference pathway through KEGG orthologs, so not all of it need apply to this organism.

Reaction sequence 1
1) Pyruvate + Thiamin diphosphate => 2-(alpha-Hydroxyethyl)thiamine diphosphate. Pyruvate + Thiamin diphosphate <=> 2-(alpha-Hydroxyethyl)thiamine diphosphate + CO2 (R00014, EC 1.2.4.1). Catalysed by pyruvate dehydrogenase E1 component subunit alpha: AWN76_006900; pyruvate dehydrogenase E1 component subunit beta: AWN76_006895.
2) 2-(alpha-Hydroxyethyl)thiamine diphosphate + Enzyme N6-(lipoyl)lysine <=> [Dihydrolipoyllysine-residue acetyltransferase] S-acetyldihydrolipoyllysine + Thiamin diphosphate (R03270, EC 1.2.4.1). Catalysed by pyruvate dehydrogenase E1 component subunit alpha: AWN76_006900; pyruvate dehydrogenase E1 component subunit beta: AWN76_006895.
3) [Dihydrolipoyllysine-residue acetyltransferase] S-acetyldihydrolipoyllysine <=> Acetyl-CoA + Enzyme N6-(dihydrolipoyl)lysine. Acetyl-CoA + Enzyme N6-(dihydrolipoyl)lysine <=> CoA + [Dihydrolipoyllysine-residue acetyltransferase] S-acetyldihydrolipoyllysine (R02569, EC 2.3.1.12). Catalysed by pyruvate dehydrogenase E2 component (dihydrolipoyllysine-residue acetyltransferase): AWN76_006890, AWN76_008605.
- Alternative to steps 1-3: Pyruvate => Acetyl-CoA. Pyruvate + CoA + NAD+ <=> Acetyl-CoA + CO2 + NADH + H+ (R00209, EC 1.2.1.104). Catalysed by pyruvate dehydrogenase E1 component subunit alpha: AWN76_006900; pyruvate dehydrogenase E1 component subunit beta: AWN76_006895; dihydrolipoyl dehydrogenase: AWN76_004595; pyruvate dehydrogenase E2 component (dihydrolipoyllysine-residue acetyltransferase): AWN76_006890, AWN76_008605. Alternatively: 2 Reduced ferredoxin + Acetyl-CoA + CO2 + 2 H+ <=> 2 Oxidized ferredoxin + Pyruvate + CoA (R01196, EC 1.2.7.1, 1.2.7.11). Catalysed by 2-oxoglutarate/2-oxoacid ferredoxin oxidoreductase subunit beta: AWN76_014900; pyruvate-ferredoxin/flavodoxin oxidoreductase: AWN76_001060. Alternatively: Pyruvate + CoA + Oxidized flavodoxin <=> Acetyl-CoA + CO2 + Reduced flavodoxin (R10866, EC 1.2.8.1). Catalysed by pyruvate-ferredoxin/flavodoxin oxidoreductase: AWN76_001060.
4) Enzyme N6-(dihydrolipoyl)lysine <=> Enzyme N6-(lipoyl)lysine. Enzyme N6-(dihydrolipoyl)lysine + NAD+ <=> Enzyme N6-(lipoyl)lysine + NADH + H+ (R07618, EC 1.8.1.4). Catalysed by dihydrolipoyl dehydrogenase: AWN76_004595.

Reaction sequence 2
1) Phosphoenolpyruvate + CO2 => Oxaloacetate. Orthophosphate + Oxaloacetate <=> H2O + Phosphoenolpyruvate + CO2 (R00345, EC 4.1.1.31). Catalysed by phosphoenolpyruvate carboxylase: AWN76_004480.
2) Oxaloacetate <=> (S)-Malate. (S)-Malate + NAD+ <=> Oxaloacetate + NADH + H+ (R00342, EC 1.1.1.37). Catalysed by malate dehydrogenase: AWN76_004160.

Further reactions
- Pyruvate <=> Phosphoenolpyruvate. ATP + Pyruvate + Orthophosphate <=> AMP + Phosphoenolpyruvate + Diphosphate (R00206, EC 2.7.9.1). Catalysed by pyruvate, orthophosphate dikinase: AWN76_004350.
- Phosphoenolpyruvate => Pyruvate. ATP + Pyruvate <=> ADP + Phosphoenolpyruvate (R00200, EC 2.7.1.40). Catalysed by pyruvate kinase: AWN76_000410.
- Acetyl phosphate => Acetate. Acetyl phosphate + H2O <=> Acetate + Orthophosphate (R00317, EC 3.6.1.7). Catalysed by acylphosphatase: AWN76_007615.
- Acetate <=> Acetyl adenylate. ATP + Acetate <=> Diphosphate + Acetyl adenylate (R00316, EC 6.2.1.1). Catalysed by acetyl-CoA synthetase: AWN76_006780, AWN76_006190.
- Acetyl adenylate <=> Acetyl-CoA. Acetyl adenylate + CoA <=> AMP + Acetyl-CoA (R00236, EC 6.2.1.1). Catalysed by acetyl-CoA synthetase: AWN76_006780, AWN76_006190.
- Acetyl-CoA => Acetoacetyl-CoA. 2 Acetyl-CoA <=> CoA + Acetoacetyl-CoA (R00238, EC 2.3.1.9). Catalysed by acetyl-CoA C-acetyltransferase: AWN76_006195.
- Acetyl-CoA => Malonyl-CoA. ATP + Acetyl-CoA + HCO3- <=> ADP + Orthophosphate + Malonyl-CoA (R00742, EC 6.4.1.2). Catalysed by acetyl-CoA carboxylase, biotin carboxylase subunit: AWN76_007670; acetyl-CoA carboxylase carboxyl transferase subunit alpha: AWN76_010475; acetyl-CoA carboxylase carboxyl transferase subunit beta: AWN76_005090; acetyl-CoA carboxylase biotin carboxyl carrier protein: AWN76_007675.
- Acetyl-CoA => alpha-Isopropylmalate. alpha-Isopropylmalate + CoA <=> Acetyl-CoA + 3-Methyl-2-oxobutanoic acid + H2O (R01213, EC 2.3.3.13). Catalysed by 2-isopropylmalate synthase: AWN76_007725, AWN76_007740.
- Oxaloacetate <=> Phosphoenolpyruvate. ATP + Oxaloacetate <=> ADP + Phosphoenolpyruvate + CO2 (R00341, EC 4.1.1.49). Catalysed by phosphoenolpyruvate carboxykinase (ATP): AWN76_002310.
- Phosphoenolpyruvate => Pyruvate. Nucleoside triphosphate + Pyruvate <=> NDP + Phosphoenolpyruvate (R02320, EC 2.7.1.40). Catalysed by pyruvate kinase: AWN76_000410.
- (S)-Malate <=> Fumarate. (S)-Malate <=> Fumarate + H2O (R01082, EC 4.2.1.2). Catalysed by fumarate hydratase, class II: aspA (AWN76_003860).
- (S)-Lactate => Acetate. (S)-Lactate + Oxygen <=> Acetate + CO2 + H2O (R00319, EC 1.13.12.4). Catalysed by lactate 2-monooxygenase: AWN76_008385.
- (S)-Lactate <=> Pyruvate. (S)-Lactate + NAD+ <=> Pyruvate + NADH + H+ (R00703, EC 1.1.1.27). Catalysed by L-lactate dehydrogenase: AWN76_012245.
- Acetaldehyde <=> Acetate. Acetaldehyde + NAD+ + H2O <=> Acetate + NADH + H+ (R00710, EC 1.2.1.3). Catalysed by aldehyde dehydrogenase (NAD+): AWN76_016000, AWN76_009860.
- Ethanol <=> Acetaldehyde. Ethanol + NAD+ <=> Acetaldehyde + NADH + H+ (R00754, EC 1.1.1.1). Catalysed by alcohol dehydrogenase, propanol-preferring: AWN76_005450.
- (R)-S-Lactoylglutathione => (R)-Lactate. (R)-S-Lactoylglutathione + H2O <=> Glutathione + (R)-Lactate (R01736, EC 3.1.2.6). Catalysed by hydroxyacylglutathione hydrolase: AWN76_005530, AWN76_010300.
- (R)-S-Lactoylglutathione <=> Methylglyoxal. (R)-S-Lactoylglutathione <=> Glutathione + Methylglyoxal (R02530, EC 4.4.1.5). Catalysed by lactoylglutathione lyase: AWN76_003915.

Name of this pathway: Pyruvate metabolism - Rhodothermaceae bacterium RA
KEGG pathway rbar00620
Class: Metabolism > Carbohydrate metabolism

Modules complete in this genome
- CAM (Crassulacean acid metabolism), dark (M00168)
- Pyruvate oxidation, pyruvate => acetyl-CoA (M00307)
